One subsystem of EMBL GEMs Prosthecomicrobium hirschii 16, a genome-scale metabolic model of Prosthecomicrobium hirschii 16: 16 reactions and 11 genes.
The model file names no subsystems; reactions are grouped by the subsystem or pathway that their identifiers have in BiGG, VMH, KEGG or MetaCyc, so a group may be only a fragment of its pathway.

1. Lysine oxygenase, EC 1.13.12.2
   L-Lysine + O2 → CO2 + H+ + H2O + 5-Aminopentanamide  (cytosol)

2. APENTAMAH, EC 3.5.1.30
   H2O + 5-Aminopentanamide → 5-Aminopentanoate + Ammonia  (cytosol)
   Genes: WP_054357369.1

3. 5-aminopentanoate:2-oxoglutarate aminotransferase, EC 2.6.1.48
   2-Oxoglutarate + 5-Aminopentanoate ⇌ L-Glutamate + 5-Oxopentanoate  (cytosol)

4. 2 aminoadipate transaminase, EC 2.6.1.39
   L-Glutamate + 2 Oxoadipate ⇌ 2-Oxoglutarate + L 2 Aminoadipate  (cytosol)

5. Glutarate-semialdehyde:NAD+ oxidoreductase, EC 1.2.1.20
   H2O + NAD+ + 5-Oxopentanoate → 2 H+ + NADH + Glutarate  (cytosol)
   Genes: WP_054357954.1 or WP_054359050.1 or WP_054360549.1

6. Glutaryl-CoA synthetase, EC 6.2.1.6
   ATP + CoA + Glutarate → ADP + Phosphate + Glutaryl-CoA  (cytosol)
   Genes: WP_054358683.1

7. Glutaryl-CoA dehydrogenase (citosol), EC 1.3.99.7
   FAD + H+ + Glutaryl-CoA → Crotonoyl-CoA + CO2 + FADH2  (cytosol)
   Genes: WP_054362232.1

8. Lysine racemase, EC 5.1.1.9
   L-Lysine ⇌ D-Lysine  (cytosol)

9. D Lysinepyruvate aminotransferase
   Pyruvate + D-Lysine ⇌ D-Alanine + 6-Amino-2-oxohexanoate  (cytosol)

10. PPD2CSPp spontaneous cyclization reaction
   6-Amino-2-oxohexanoate ⇌ H2O + Delta1-Piperideine-2-carboxylate  (cytosol)

11. L PipecolateNADP 2 oxidoreductase, EC 1.5.1.21
   H+ + NADPH + Delta1-Piperideine-2-carboxylate → NADP+ + L-Pipecolate  (cytosol)
   Genes: WP_054357672.1

12. L Pipecolateoxygen 1 6 oxidoreductase, EC 1.5.3.7
   O2 + L-Pipecolate → H+ + Hydrogen peroxide + 2,3,4,5-Tetrahydropyridine-2-carboxylate  (cytosol)
   Genes: WP_054359624.1

13. AAPSAS, EC 1.2.1.31, 1.4.1.18
   H+ + H2O + 2,3,4,5-Tetrahydropyridine-2-carboxylate ⇌ L 2 Aminoadipate 6 semialdehyde  (cytosol)

14. L-aminoadipate-semialdehyde dehydrogenase (NADH), EC 1.2.1.31
   H2O + NAD+ + L 2 Aminoadipate 6 semialdehyde → 2 H+ + NADH + L 2 Aminoadipate  (cytosol)
   Genes: WP_054360774.1

15. 2 Oxoadipatelipoamde 2 oxidoreductase decarboxylating and acceptor succinylating, EC 1.2.4.2
   H+ + 2 Oxoadipate + Lipoamide → CO2 + S-Glutaryldihydrolipoamide  (cytosol)
   Genes: WP_054358685.1

16. Glutaryl CoAdihydrolipoamide S succinyltransferase, EC 2.3.1.61
   CoA + S-Glutaryldihydrolipoamide → Dihydrolipoamide + Glutaryl-CoA  (cytosol)
   Genes: WP_054358684.1

Subsystem: Lysine metabolism